# Histidine metabolism - Fretibacter rubidus
KEGG pathway frb00340
Organism: Fretibacter rubidus (Prokaryotes > Bacteria > Alphaproteobacteria > Fretibacter)
Projected from a reference pathway through KEGG orthologs, so not all of it need apply to this organism.
Only part of this genome's gene assignments is listed here.
Class: Metabolism > Amino acid metabolism

Histidine biosynthesis, PRPP => histidine (module M00026, partly present):
(1) 5-Phospho-alpha-D-ribose 1-diphosphate <=> 1-(5-Phospho-D-ribosyl)-ATP. 1-(5-Phospho-D-ribosyl)-ATP + Diphosphate <=> ATP + 5-Phospho-alpha-D-ribose 1-diphosphate (R01071, EC 2.4.2.17). Catalysed by ATP phosphoribosyltransferase: hisG (AB6B37_06540).
(2) 1-(5-Phospho-D-ribosyl)-ATP => Phosphoribosyl-AMP. 1-(5-Phospho-D-ribosyl)-ATP + H2O <=> Phosphoribosyl-AMP + Diphosphate (R04035, EC 3.6.1.31). Catalysed by phosphoribosyl-AMP cyclohydrolase / phosphoribosyl-ATP pyrophosphohydrolase: hisIE (AB6B37_06510).
(3) Phosphoribosyl-AMP => 5-(5-Phospho-D-ribosylaminoformimino)-1-(5-phosphoribosyl)-imidazole-4-carboxamide. Phosphoribosyl-AMP + H2O <=> 5-(5-Phospho-D-ribosylaminoformimino)-1-(5-phosphoribosyl)-imidazole-4-carboxamide (R04037, EC 3.5.4.19). Catalysed by phosphoribosyl-AMP cyclohydrolase / phosphoribosyl-ATP pyrophosphohydrolase: hisIE.
(4) 5-(5-Phospho-D-ribosylaminoformimino)-1-(5-phosphoribosyl)-imidazole-4-carboxamide <=> N-(5'-Phospho-D-1'-ribulosylformimino)-5-amino-1-(5''-phospho-D-ribosyl)-4-imidazolecarboxamide (R04640, EC 5.3.1.16). Catalysed by phosphoribosylformimino-5-aminoimidazole carboxamide ribotide isomerase: hisA (AB6B37_06520).
(5) N-(5'-Phospho-D-1'-ribulosylformimino)-5-amino-1-(5''-phospho-D-ribosyl)-4-imidazolecarboxamide => D-erythro-1-(Imidazol-4-yl)glycerol 3-phosphate. N-(5'-Phospho-D-1'-ribulosylformimino)-5-amino-1-(5''-phospho-D-ribosyl)-4-imidazolecarboxamide + L-Glutamine <=> D-erythro-1-(Imidazol-4-yl)glycerol 3-phosphate + 1-(5'-Phosphoribosyl)-5-amino-4-imidazolecarboxamide + L-Glutamate (R04558, EC 4.3.2.10). Catalysed by imidazole glycerol-phosphate synthase subunit HisF: hisF (AB6B37_06515); imidazole glycerol-phosphate synthase subunit HisH: hisH (AB6B37_06525).
(6) D-erythro-1-(Imidazol-4-yl)glycerol 3-phosphate => 3-(Imidazol-4-yl)-2-oxopropyl phosphate. Reaction R03457.
(7) 3-(Imidazol-4-yl)-2-oxopropyl phosphate <=> L-Histidinol phosphate. L-Histidinol phosphate + 2-Oxoglutarate <=> 3-(Imidazol-4-yl)-2-oxopropyl phosphate + L-Glutamate (R03243, EC 2.6.1.9). Catalysed by histidinol-phosphate aminotransferase: hisC (AB6B37_06530).
(8) L-Histidinol phosphate => L-Histidinol. Reaction R03013.
(9) L-Histidinol => L-Histidinal. L-Histidinol + NAD+ <=> L-Histidinal + NADH + H+ (R03012, EC 1.1.1.23). Catalysed by histidinol dehydrogenase: hisD (AB6B37_06535).
(10) L-Histidinal => L-Histidine. L-Histidinal + H2O + NAD+ <=> L-Histidine + NADH + H+ (R01163, EC 1.1.1.23). Catalysed by histidinol dehydrogenase: hisD.
